Cell cycle organisation > germline development > embryogenesis > regulatory factor (GEX1)
Marchantia polymorpha, MapMan bin assignment (PLAZA 5.0)

Identifier: 13.7.4.1
Parent bin: Cell cycle organisation > germline development > embryogenesis

Genes assigned to this bin (1):
- Mapoly0046s0117
